Lysine degradation - Pseudovibrio sp. FO-BEG1
KEGG pathway psf00310
Organism: Pseudovibrio sp. FO-BEG1 (Prokaryotes > Bacteria > Alphaproteobacteria > Pseudovibrio)
The steps and any description are KEGG's general ones. This genome's genes are matched to them by orthology.
Class: Metabolism > Amino acid metabolism

Reactions
- 5-Oxopentanoate <=> Glutarate. 5-Oxopentanoate + NAD+ + H2O <=> Glutarate + NADH + H+ (R02401, EC 1.2.1.20). Catalysed by succinate-semialdehyde dehydrogenase / glutarate-semialdehyde dehydrogenase: PSE_1912, PSE_1953, ssdH (PSE_2586).
- Glutarate => Glutaryl-CoA. Glutarate + Succinyl-CoA <=> Glutaryl-CoA + Succinate (R13035, EC 2.8.3.-). Catalysed by glutaryl-CoA transferase: PSE_0848.
- Glutaryl-CoA => Crotonoyl-CoA. Glutaryl-CoA + Electron-transferring flavoprotein <=> Crotonoyl-CoA + Reduced electron-transferring flavoprotein + CO2 (R02488, EC 1.3.8.6). Catalysed by glutaryl-CoA dehydrogenase: PSE_0400.
- Crotonoyl-CoA => (S)-3-Hydroxybutanoyl-CoA. (S)-3-Hydroxybutanoyl-CoA <=> Crotonoyl-CoA + H2O (R03026, EC 4.2.1.17). Catalysed by enoyl-CoA hydratase: PSE_0406; 3-hydroxyacyl-CoA dehydrogenase / enoyl-CoA hydratase / 3-hydroxybutyryl-CoA epimerase: fadJ (PSE_1729), fadJ (PSE_p0059).
- (S)-3-Hydroxybutanoyl-CoA <=> Acetoacetyl-CoA. (S)-3-Hydroxybutanoyl-CoA + NAD+ <=> Acetoacetyl-CoA + NADH + H+ (R01975, EC 1.1.1.35). Catalysed by 3-hydroxyacyl-CoA dehydrogenase / enoyl-CoA hydratase / 3-hydroxybutyryl-CoA epimerase: fadJ.
- Acetoacetyl-CoA => Acetyl-CoA. 2 Acetyl-CoA <=> CoA + Acetoacetyl-CoA (R00238, EC 2.3.1.9). Catalysed by acetyl-CoA C-acetyltransferase: phbA (PSE_0174), PSE_1228, PSE_1730, PSE_p0060.
- L-Lysine <=> D-Lysine (R00460, EC 5.1.1.10). Catalysed by amino-acid racemase: PSE_3114.
- L-2-Aminoadipate 6-semialdehyde <=> L-2-Aminoadipate (R13037). Catalysed by L-aminoadipate-semialdehyde dehydrogenase: PSE_0401.
- [Dihydrolipoyllysine-residue succinyltransferase] S-glutaryldihydrolipoyllysine => Glutaryl-CoA. Glutaryl-CoA + Enzyme N6-(dihydrolipoyl)lysine <=> CoA + [Dihydrolipoyllysine-residue succinyltransferase] S-glutaryldihydrolipoyllysine (R02571, EC 2.3.1.61). Catalysed by 2-oxoglutarate dehydrogenase E2 component (dihydrolipoamide succinyltransferase): sucB (PSE_0618).
- Enzyme N6-(dihydrolipoyl)lysine => Enzyme N6-(lipoyl)lysine. Enzyme N6-(dihydrolipoyl)lysine + NAD+ <=> Enzyme N6-(lipoyl)lysine + NADH + H+ (R07618, EC 1.8.1.4). Catalysed by dihydrolipoyl dehydrogenase: PSE_0619, PSE_3292.
- D-Lysine <=> 6-Amino-2-oxohexanoate. D-Lysine + 2-Oxo acid <=> 6-Amino-2-oxohexanoate + D-Amino acid (R02851, EC 2.6.1.21). Catalysed by D-alanine transaminase: PSE_3272.
- 4-Trimethylammoniobutanal => 4-Trimethylammoniobutanoate. 4-Trimethylammoniobutanal + NAD+ + H2O <=> 4-Trimethylammoniobutanoate + NADH + H+ (R03283, EC 1.2.1.3). Catalysed by aldehyde dehydrogenase (NAD+): PSE_1239, aldH (PSE_4173).

Compounds on the reference map, across all species
Acetyl-CoA; 2-Oxoglutarate; Glycine; Succinate; L-Lysine; Thiamin diphosphate; Butanoyl-CoA; Acetoacetate; 2-Oxoadipate; Acetoacetyl-CoA; L-Pipecolate; 5-Aminopentanoate; N6-(L-1,3-Dicarboxypropyl)-L-lysine; (S)-2,3,4,5-Tetrahydropyridine-2-carboxylate; Carnitine; Glutarate; Glutaryl-CoA; D-Lysine; Crotonoyl-CoA; L-2-Aminoadipate; 5-Aminopentanamide; (R)-2-Hydroxyglutarate; (3S)-3,6-Diaminohexanoate; (S)-3-Hydroxybutanoyl-CoA; 4-Trimethylammoniobutanal; 4-Trimethylammoniobutanoate; (3S,5S)-3,5-Diaminohexanoate; Procollagen 5-hydroxy-L-lysine; (3S)-3-Hydroxy-N6,N6,N6-trimethyl-L-lysine; Cadaverine; Protein lysine; N6-Acetyl-L-lysine; 5-Acetamidopentanoate; (S)-2-Hydroxyglutarate; 6-Amino-2-oxohexanoate; 5-Oxopentanoate; 5-Phosphooxy-L-lysine; (S)-5-Amino-3-oxohexanoic acid; N6,N6,N6-Trimethyl-L-lysine; D-Lysopine; L-2-Aminoadipate 6-semialdehyde; Delta1-Piperideine-2-carboxylate; 5-(D-Galactosyloxy)-L-lysine-procollagen; (2R,5S)-2,5-Diaminohexanoate; L-3-Aminobutyryl-CoA; Protein N6-methyl-L-lysine; Protein N6,N6-dimethyl-L-lysine; Protein N6,N6,N6-trimethyl-L-lysine; 6-Acetamido-2-oxohexanoate; 2-Amino-5-oxohexanoate; [Dihydrolipoyllysine-residue succinyltransferase] S-glutaryldihydrolipoyllysine; 5-Aminopentanal; Enzyme N6-(lipoyl)lysine; Enzyme N6-(dihydrolipoyl)lysine; L-Hydroxylysine; 4-Carboxy-1-hydroxybutyryl-ThPP

Related pathways
- Citrate cycle (TCA cycle); Lysine biosynthesis; Biotin metabolism
